Butanoate metabolism - Cyanothece sp. PCC 7425
KEGG pathway cyn00650
Organism: Cyanothece sp. PCC 7425 (Prokaryotes > Bacteria > Cyanobacteriota > Cyanothece)
The steps and any description are KEGG's general ones. This genome's genes are matched to them by orthology.
Class: Metabolism > Carbohydrate metabolism

Reactions:
* Acetyl-CoA <=> Acetoacetyl-CoA. 2 Acetyl-CoA <=> CoA + Acetoacetyl-CoA (R00238, EC 2.3.1.9). Catalysed by acetyl-CoA C-acetyltransferase: Cyan7425_4054.
* Succinate semialdehyde => Succinate. Succinate semialdehyde + NAD+ + H2O <=> Succinate + NADH + H+ (R00713, EC 1.2.1.16). Catalysed by succinate-semialdehyde dehydrogenase / glutarate-semialdehyde dehydrogenase: Cyan7425_2711.
* Succinate semialdehyde => Succinate. Succinate semialdehyde + NADP+ + H2O <=> Succinate + NADPH + H+ (R00714, EC 1.2.1.16, 1.2.1.79). Catalysed by succinate-semialdehyde dehydrogenase / glutarate-semialdehyde dehydrogenase: Cyan7425_2711.
* Succinate <=> Fumarate. Quinone + Succinate <=> Hydroquinone + Fumarate (R02164, EC 1.3.5.1). Catalysed by succinate dehydrogenase flavoprotein subunit: Cyan7425_1569; succinate dehydrogenase iron-sulfur subunit: Cyan7425_1283; succinate dehydrogenase cytochrome b subunit: Cyan7425_2526.
* Pyruvate => (S)-2-Acetolactate. (S)-2-Acetolactate + CO2 <=> 2 Pyruvate (R00226, EC 2.2.1.6). Catalysed by acetolactate synthase I/II/III large subunit: Cyan7425_0544, Cyan7425_2710; acetolactate synthase I/III small subunit: Cyan7425_0719.
* (S)-2-Acetolactate => (R)-Acetoin. (S)-2-Acetolactate <=> (R)-Acetoin + CO2 (R02948, EC 4.1.1.5). Catalysed by acetolactate decarboxylase: Cyan7425_4157.
* Pyruvate => Acetyl-CoA. 2 Reduced ferredoxin + Acetyl-CoA + CO2 + 2 H+ <=> 2 Oxidized ferredoxin + Pyruvate + CoA (R01196, EC 1.2.7.1). Catalysed by pyruvate-ferredoxin/flavodoxin oxidoreductase: Cyan7425_4369.
* Butanal => Butanoyl-CoA. Butanal + CoA + NAD+ <=> Butanoyl-CoA + NADH + H+ (R01172, EC 1.2.1.10). Catalysed by acetaldehyde dehydrogenase / alcohol dehydrogenase: Cyan7425_4050.
* (S)-3-Hydroxybutanoyl-CoA <=> Acetoacetyl-CoA. (S)-3-Hydroxybutanoyl-CoA + NAD+ <=> Acetoacetyl-CoA + NADH + H+ (R01975, EC 1.1.1.35). Catalysed by 3-hydroxyacyl-CoA dehydrogenase: Cyan7425_3065.
* (R)-3-Hydroxybutanoyl-CoA <=> Acetoacetyl-CoA. (R)-3-Hydroxybutanoyl-CoA + NADP+ <=> Acetoacetyl-CoA + NADPH + H+ (R01977, EC 1.1.1.36). Catalysed by acetoacetyl-CoA reductase: Cyan7425_4055.
* (R)-3-Hydroxybutanoyl-CoA <=> Poly-beta-hydroxybutyrate. n (R)-3-Hydroxybutanoyl-CoA <=> Poly-beta-hydroxybutyrate + n CoA (R04254, EC 2.3.1.304). Catalysed by poly[(R)-3-hydroxyalkanoate] polymerase subunit PhaC: Cyan7425_4057; poly[(R)-3-hydroxyalkanoate] polymerase subunit PhaE: Cyan7425_4056.
